Organism: Clostridium acetobutylicum ATCC 824. Proteins placed by automatic annotation (unreviewed entries).

Sub-pathway: L-leucine from 3-methyl-2-oxobutanoate
Step 4 of 4: branched-chain-amino-acid transaminase (EC 2.6.1.42). Genes: ilvE (CA_C1479, Q97J07)
  L-isoleucine + 2-oxoglutarate = (S)-3-methyl-2-oxopentanoate + L-glutamate [RHEA:24801]
  L-leucine + 2-oxoglutarate = 4-methyl-2-oxopentanoate + L-glutamate [RHEA:18321]
  L-valine + 2-oxoglutarate = 3-methyl-2-oxobutanoate + L-glutamate [RHEA:24813]

Pathway: L-leucine biosynthesis (amino-acid biosynthesis) in Clostridium acetobutylicum ATCC 824.
